Clusters of the STRING functional association network
Organism: Pseudomonas chlororaphis

Mostly uncharacterized, incl. Amyloid fibril formation, and Bacterial nucleoid: AKA21622.1, AKA21740.1, AKA21798.1, AKA21799.1, AKA21800.1, AKA21801.1, AKA22107.1, AKA22118.1, AKA22303.1, AKA22308.1, AKA22479.1, AKA22480.1, AKA22481.1, AKA22508.1, AKA23257.1, AKA23258.1, AKA23428.1, AKA23457.1, AKA23760.1, AKA23761.1, AKA24209.1, AKA24254.1, AKA24327.1, AKA24593.1, AKA24594.1, AKA24595.1, AKA24596.1, AKA24597.1, AKA24598.1, AKA25318.1, AKA25359.1, AKA25619.1, AKA25798.1, AKA25799.1, AKA25801.1, AKA25802.1, AKA25804.1, AKA25879.1, AKA26008.1, AKA26009.1, AKA26129.1, AKA26162.1, AKA26187.1, AKA26304.1, AKA26305.1, AKA26306.1, AKA26307.1, AKA26308.1, AKA26309.1, AKA26311.1, AKA26310.1, AKA26459.1, AKA26515.1, AKA26924.1, AKA27076.1, AKA27099.1, AKA27100.1, AKA27101.1, AKA27102.1, AKA27489.1
Mostly uncharacterized, incl. Amyloid fibril formation, and Nucleoside-specific channel-forming protein, Tsx: AKA21740.1, AKA22107.1, AKA22118.1, AKA22303.1, AKA22308.1, AKA22479.1, AKA22480.1, AKA22481.1, AKA22508.1, AKA23257.1, AKA23258.1, AKA23428.1, AKA23457.1, AKA24209.1, AKA24254.1, AKA24327.1, AKA24593.1, AKA24594.1, AKA24595.1, AKA24596.1, AKA24597.1, AKA24598.1, AKA25318.1, AKA25359.1, AKA25619.1, AKA25798.1, AKA25799.1, AKA25801.1, AKA25802.1, AKA25804.1, AKA25879.1, AKA26008.1, AKA26009.1, AKA26129.1, AKA26162.1, AKA26187.1, AKA26304.1, AKA26305.1, AKA26306.1, AKA26307.1, AKA26308.1, AKA26309.1, AKA26311.1, AKA26310.1, AKA26459.1, AKA26515.1, AKA26924.1, AKA27076.1, AKA27489.1
Mostly uncharacterized, incl. Amyloid fibril formation, and Nucleoside-specific channel-forming protein, Tsx: AKA21740.1, AKA22107.1, AKA22118.1, AKA22303.1, AKA22308.1, AKA22479.1, AKA22480.1, AKA22481.1, AKA22508.1, AKA23257.1, AKA23258.1, AKA23428.1, AKA23457.1, AKA24209.1, AKA24254.1, AKA24327.1, AKA24593.1, AKA24594.1, AKA24595.1, AKA24596.1, AKA24597.1, AKA24598.1, AKA25318.1, AKA25359.1, AKA25619.1, AKA25879.1, AKA26008.1, AKA26009.1, AKA26129.1, AKA26162.1, AKA26187.1, AKA26304.1, AKA26305.1, AKA26306.1, AKA26307.1, AKA26308.1, AKA26309.1, AKA26311.1, AKA26310.1, AKA26459.1, AKA26515.1, AKA26924.1, AKA27076.1, AKA27489.1
Mostly uncharacterized, incl. AAA domain, and AAA domain: AKA21740.1, AKA22107.1, AKA22118.1, AKA22303.1, AKA22308.1, AKA22479.1, AKA22480.1, AKA22481.1, AKA22508.1, AKA23457.1, AKA24209.1, AKA24254.1, AKA25318.1, AKA25359.1, AKA25619.1, AKA25879.1, AKA26008.1, AKA26009.1, AKA26129.1, AKA26162.1, AKA26187.1, AKA26459.1, AKA26515.1, AKA26924.1, AKA27076.1, AKA27489.1
Mostly uncharacterized, incl. AAA domain, and NAD(P)H-binding: AKA21740.1, AKA22303.1, AKA22479.1, AKA22480.1, AKA22481.1, AKA22508.1, AKA23457.1, AKA24209.1, AKA24254.1, AKA25318.1, AKA25359.1, AKA26162.1, AKA26459.1, AKA26924.1, AKA27489.1
Mixed, incl. AAA domain, and NAD(P)H-binding: AKA21740.1, AKA22303.1, AKA22479.1, AKA22480.1, AKA22481.1, AKA24254.1, AKA25318.1, AKA26162.1, AKA26924.1, AKA27489.1
Mixed, incl. AAA domain, and ATP-dependent activity: AKA22303.1, AKA22479.1, AKA22480.1, AKA22481.1, AKA24254.1
Mixed, incl. AAA domain, and GDSL-like Lipase/Acylhydrolase: AKA22107.1, AKA22118.1, AKA22308.1, AKA25879.1, AKA26129.1, AKA27076.1
Mixed, incl. Amyloid fibril formation, and Peptidase C39 family: AKA24593.1, AKA24594.1, AKA24595.1, AKA24596.1, AKA24597.1, AKA24598.1, AKA26304.1, AKA26305.1, AKA26306.1, AKA26307.1, AKA26308.1, AKA26309.1, AKA26311.1, AKA26310.1
Mixed, incl. Baseplate J-like protein, and Entry into host: AKA26304.1, AKA26305.1, AKA26306.1, AKA26307.1, AKA26308.1, AKA26309.1
Amyloid fibril formation, and Peptidase C39 family: AKA24594.1, AKA24595.1, AKA24596.1, AKA24597.1, AKA24598.1
Mixed, incl. Regulation of signaling, and Cobalamin transport: AKA25798.1, AKA25799.1, AKA25801.1, AKA25802.1, AKA25804.1
Poly(hydroxyalcanoate) granule associated protein (phasin), and acetyl-CoA hydrolase activity: AKA21622.1, AKA27099.1, AKA27100.1, AKA27101.1, AKA27102.1
Mixed, incl. Response to acidic pH, and Cupin domain: AKA22802.1, AKA22803.1, AKA22804.1, AKA22805.1, AKA22807.1
Mixed, incl. Phosphomethylpyrimidine kinase, and The UbiC transcription regulator-associated (UTRA) domain is a conserved ligand-binding domain that has a similar fold to PUBMED:12757941. It is believed to modulate activity of bacterial transcription factors in response to binding small molecules.: AKA25726.1, AKA25727.1, AKA25728.1, AKA25729.1, AKA25730.1, AKA25731.1
Mixed, incl. Type II secretion system (T2SS), protein F, and Negative regulation by symbiont of host apoptotic process: AKA22972.1, AKA22973.1, AKA22974.1, AKA22975.1, AKA22976.1, AKA22977.1, AKA22978.1, AKA22979.1, AKA22980.1, AKA22981.1, AKA22982.1, AKA22983.1, AKA22985.1, AKA22986.1, AKA26837.1, AKA26838.1, AKA26839.1, AKA26840.1, AKA26841.1, AKA26842.1, AKA26843.1, AKA26844.1, AKA26845.1, AKA26847.1, AKA26850.1
Mixed, incl. Type II secretion system (T2SS), protein F, and Negative regulation by symbiont of host apoptotic process: AKA22973.1, AKA22974.1, AKA22975.1, AKA22976.1, AKA22977.1, AKA22978.1, AKA22979.1, AKA22980.1, AKA22981.1, AKA22982.1, AKA22983.1, AKA22985.1, AKA22986.1, AKA26841.1, AKA26842.1, AKA26843.1, AKA26844.1, AKA26845.1, AKA26850.1
Mixed, incl. Negative regulation by symbiont of host apoptotic process, and Type II secretion system (T2SS), protein F: AKA22974.1, AKA22975.1, AKA22976.1, AKA22977.1, AKA22978.1, AKA22979.1, AKA22980.1, AKA22981.1, AKA22982.1, AKA22983.1
Type II secretion system (T2SS), protein F, and Type II/IV secretion system protein: AKA22976.1, AKA22980.1, AKA22981.1, AKA22982.1, AKA22983.1
Type II secretion system (T2SS), protein F, and Type II/IV secretion system protein: AKA26841.1, AKA26842.1, AKA26843.1, AKA26844.1, AKA26845.1
Mixed, incl. RNA helicase activity, and Exoribonuclease activity, producing 5-phosphomonoesters: rph, rhlE, AKA22306.1, AKA22316.1, AKA23783.1, AKA25547.1, AKA26014.1, AKA26015.1, AKA26034.1, rnd, AKA27142.1
Type II protein secretion system complex, and Pilus organization: AKA21583.1, AKA21642.1, AKA21726.1, AKA21829.1, AKA21837.1, AKA22019.1, AKA22398.1, AKA22399.1, AKA22400.1, AKA22401.1, AKA22402.1, AKA22403.1, AKA22404.1, AKA22435.1, AKA22436.1, AKA22437.1, AKA22546.1, AKA22547.1, AKA22548.1, AKA22549.1, AKA22550.1, AKA22551.1, AKA22552.1, AKA22553.1, AKA22554.1, AKA22555.1, AKA22556.1, AKA22557.1, AKA22558.1, AKA23325.1, AKA24126.1, AKA24127.1, AKA24744.1, AKA24745.1, AKA24747.1, AKA24748.1, AKA24749.1, AKA24750.1, AKA24751.1, AKA24752.1, AKA24753.1, AKA24754.1, AKA24755.1, AKA25433.1, AKA25762.1, AKA25763.1, AKA25764.1, AKA25983.1, AKA26869.1, AKA27079.1, AKA27080.1, AKA27081.1, AKA27082.1, AKA27083.1, AKA27499.1, AKA27500.1
Helicase associated domain (HA2)  Add an annotation, and 3-5 exonuclease: rph, AKA22306.1, AKA23783.1, AKA26034.1, rnd
Type II protein secretion system complex, and Horizontal gene transfer: AKA21642.1, AKA21726.1, AKA21829.1, AKA22019.1, AKA22435.1, AKA22436.1, AKA22437.1, AKA22546.1, AKA22547.1, AKA22548.1, AKA22549.1, AKA22550.1, AKA22551.1, AKA22552.1, AKA22553.1, AKA22554.1, AKA22555.1, AKA22556.1, AKA22557.1, AKA22558.1, AKA23325.1, AKA24744.1, AKA24745.1, AKA24747.1, AKA24748.1, AKA24749.1, AKA24750.1, AKA24751.1, AKA24752.1, AKA24753.1, AKA24754.1, AKA24755.1, AKA25764.1, AKA27499.1
Protein secretion by the type II secretion system: AKA22546.1, AKA22547.1, AKA22548.1, AKA22549.1, AKA22550.1, AKA22551.1, AKA22552.1, AKA22553.1, AKA22554.1, AKA22555.1, AKA22557.1, AKA22558.1, AKA24747.1, AKA24748.1, AKA24749.1, AKA24750.1, AKA24751.1, AKA24752.1, AKA24754.1, AKA24755.1
Prokaryotic N-terminal methylation motif, and Type II secretion system (T2SS), protein K: AKA22548.1, AKA22549.1, AKA22550.1, AKA22551.1, AKA22552.1, AKA22553.1, AKA22554.1, AKA22555.1
Type II protein secretion system complex: AKA24747.1, AKA24748.1, AKA24749.1, AKA24750.1, AKA24751.1, AKA24752.1
Mixed, incl. Horizontal gene transfer, and Type II protein secretion system complex: AKA21642.1, AKA21726.1, AKA21829.1, AKA22019.1, AKA22435.1, AKA22436.1, AKA22437.1, AKA23325.1, AKA24744.1, AKA24745.1, AKA25764.1, AKA27499.1
Mixed, incl. Type II secretion system (T2SS), protein F, and Type IV leader peptidase family: AKA21726.1, AKA21829.1, AKA22435.1, AKA22436.1, AKA24744.1, AKA24745.1
Horizontal gene transfer, and Subunit ChlI of Mg-chelatase: AKA21642.1, AKA22019.1, AKA23325.1, AKA25764.1, AKA27499.1
Mixed, incl. Type IV pilus assembly, and Peptidoglycan binding: AKA21583.1, AKA21837.1, AKA22398.1, AKA22399.1, AKA22400.1, AKA22401.1, AKA22402.1, AKA22403.1, AKA22404.1, AKA25433.1, AKA25762.1, AKA25763.1, AKA25983.1, AKA26869.1, AKA27079.1, AKA27080.1, AKA27081.1, AKA27082.1, AKA27083.1, AKA27500.1
Type IV pilus assembly, and Lysin motif: AKA22398.1, AKA22399.1, AKA22400.1, AKA22401.1, AKA22402.1, AKA22403.1, AKA22404.1, AKA25983.1, AKA27079.1, AKA27080.1, AKA27081.1, AKA27082.1, AKA27083.1, AKA27500.1
Prokaryotic N-terminal methylation motif, and Type IV pilus-dependent motility: AKA22399.1, AKA22400.1, AKA22401.1, AKA22402.1, AKA22403.1
Type IV pilus: AKA27079.1, AKA27080.1, AKA27081.1, AKA27082.1, AKA27083.1
Mixed, incl. HDOD domain, and Energy transducer activity: AKA21583.1, AKA21837.1, AKA25433.1, AKA25762.1, AKA25763.1, AKA26869.1
Mixed, incl. Protein secretion, and Domain of unknown function (DUF4123): AKA21562.1, tssB, AKA21564.1, AKA21565.1, AKA21566.1, AKA21567.1, tssF, tssG, AKA21570.1, AKA21571.1, AKA21572.1, AKA21573.1, AKA21574.1, AKA21575.1, AKA21576.1, AKA21577.1, AKA21578.1, AKA21579.1, AKA21580.1, AKA21581.1, AKA23107.1, AKA23108.1, AKA23109.1, AKA23110.1, AKA23111.1, AKA24560.1, AKA24562.1, AKA24563.1, AKA24564.1, AKA24686.1, AKA24687.1, AKA24688.1, AKA24689.1, AKA24690.1, AKA24691.1, AKA24692.1, AKA24887.1, AKA24888.1, AKA24889.1, AKA24890.1, AKA24958.1, AKA24959.1, AKA25086.1, AKA25087.1, AKA25089.1, AKA25090.1, AKA25091.1, AKA25092.1, AKA25267.1, AKA26790.1, AKA27298.1, AKA27299.1, AKA27300.1, AKA27301.1, AKA27305.1
Mixed, incl. Protein secretion, and Domain of unknown function (DUF4123): AKA21562.1, tssB, AKA21564.1, AKA21565.1, AKA21566.1, AKA21567.1, tssF, tssG, AKA21570.1, AKA21571.1, AKA21572.1, AKA21573.1, AKA21574.1, AKA21575.1, AKA21576.1, AKA21577.1, AKA21578.1, AKA21579.1, AKA21580.1, AKA21581.1, AKA23107.1, AKA23108.1, AKA23109.1, AKA23110.1, AKA23111.1, AKA24560.1, AKA24562.1, AKA24563.1, AKA24564.1, AKA24686.1, AKA24687.1, AKA24688.1, AKA24689.1, AKA24690.1, AKA24691.1, AKA24692.1, AKA24887.1, AKA24888.1, AKA24889.1, AKA24890.1, AKA24958.1, AKA24959.1, AKA25267.1, AKA26790.1, AKA27298.1, AKA27299.1, AKA27300.1, AKA27301.1, AKA27305.1
Mixed, incl. Protein secretion, and Domain of unknown function (DUF4123): AKA21562.1, tssB, AKA21564.1, AKA21565.1, AKA21566.1, tssF, tssG, AKA21570.1, AKA21571.1, AKA21572.1, AKA21573.1, AKA21574.1, AKA21575.1, AKA21576.1, AKA21577.1, AKA21578.1, AKA21579.1, AKA21580.1, AKA21581.1, AKA23107.1, AKA23108.1, AKA23109.1, AKA23110.1, AKA23111.1, AKA24560.1, AKA24562.1, AKA24563.1, AKA24564.1, AKA24887.1, AKA24888.1, AKA24889.1, AKA24890.1, AKA24958.1, AKA24959.1, AKA25267.1, AKA26790.1, AKA27298.1, AKA27299.1, AKA27300.1, AKA27301.1, AKA27305.1
Mixed, incl. Protein secretion, and Domain of unknown function (DUF4123): AKA21562.1, tssB, AKA21564.1, AKA21565.1, AKA21566.1, tssF, tssG, AKA21570.1, AKA21571.1, AKA21572.1, AKA21573.1, AKA21574.1, AKA21575.1, AKA21576.1, AKA21577.1, AKA21578.1, AKA21579.1, AKA21580.1, AKA21581.1, AKA24560.1, AKA24562.1, AKA24563.1, AKA24564.1, AKA24887.1, AKA24888.1, AKA24889.1, AKA24890.1, AKA24958.1, AKA24959.1, AKA25267.1, AKA26790.1, AKA27298.1, AKA27299.1, AKA27300.1, AKA27301.1, AKA27305.1
Protein secretion, and RHS Repeat: AKA21562.1, tssB, AKA21564.1, AKA21565.1, AKA21566.1, tssF, tssG, AKA21570.1, AKA21571.1, AKA21572.1, AKA21573.1, AKA21574.1, AKA21575.1, AKA21576.1, AKA21577.1, AKA21578.1, AKA21579.1, AKA21580.1, AKA21581.1, AKA24958.1, AKA24959.1, AKA25267.1, AKA26790.1, AKA27298.1, AKA27299.1, AKA27300.1, AKA27301.1, AKA27305.1
